Organism: Tepiditoga spiralis sy52, genome GCF_014701195.1 (Thermotogota); 4 of 8 orthologous groups of one pathway present.

- UbiE, Ubiquinone/menaquinone biosynthesis C-methylase UbiE/MenG (COG2226): IGS63_RS02310 (WP_190615432.1, 221 aa), IGS63_RS04000 (WP_190615719.1, 341 aa), IGS63_RS04990 (WP_190615899.1, 249 aa), IGS63_RS11295 (WP_190614945.1, 202 aa)
- BioF, 7-keto-8-aminopelargonate synthetase (COG0156; EC 2.3.1.47): IGS63_RS00015 (WP_190615012.1, 394 aa)
- BioB, Biotin synthase (COG0502; EC 2.8.1.6): IGS63_RS05045 (WP_190615910.1, 352 aa)
- BirA2, Biotin-protein ligase (COG0340; EC 6.3.4.15): IGS63_RS07210 (WP_190613707.1, 243 aa)
Not found in this genome: CypX (COG2124), BioW (COG1424), BioA (COG0161), BioD (COG0132)

Pathway or system: Biotin biosynthesis.
